FAD biosynthesis in Pseudaminobacter soli (ex Li et al. 2025)

Class: Cofactor biosynthesis. Proteins placed by automatic annotation (unreviewed entries).

Sub-pathway: FAD from FMN
Step 1 of 1: FAD synthase (EC 2.7.7.2); riboflavin kinase (EC 2.7.1.26). Genes: C7I85_18970 (A0A2P7S7N9)
  FMN + ATP + H(+) = FAD + diphosphate [RHEA:17237]
  riboflavin + ATP = FMN + ADP + H(+) [RHEA:14357]
